DTTP biosynthesis in Nesterenkonia salmonea

Class: Pyrimidine metabolism. Proteins placed by automatic annotation (unreviewed entries).

Member: thymidylate synthase (EC 2.1.1.45). Genes: thyA (FEF26_11575, A0A5R9BB40)
  dUMP + (6R)-5,10-methylene-5,6,7,8-tetrahydrofolate = 7,8-dihydrofolate + dTMP [RHEA:12104]
